Glutathione biosynthesis in Tanticharoenia sakaeratensis NBRC 103193

Class: Sulfur metabolism. Proteins placed by automatic annotation (unreviewed entries).

Sub-pathway: glutathione from L-cysteine and L-glutamate
Step 2 of 2: glutathione synthase (EC 6.3.2.3). Genes: gshB (Tasa_012_119, A0A0D6MKZ0)
  gamma-L-glutamyl-L-cysteine + glycine + ATP = glutathione + ADP + phosphate + H(+) [RHEA:13557]
